Pathway: Virion - Hepatitis viruses - Anopheles coustani
KEGG pathway acos03272
Organism: Anopheles coustani (Eukaryotes > Animals > Insects > Diptera)
Genes are placed on KEGG's reference pathway by orthology. The organism may not use every step.
Only part of this genome's gene assignments is listed here.
Class: Genetic Information Processing > Information processing in viruses

## Genes
- Egfr (131266376): epidermal growth factor receptor [K04361; EC 2.7.10.1]
- 131263042: CD63 antigen-like [K06497]
- 131272536: CD81 antigen [K06508]
- 131262013: lysosomal-associated membrane protein 1/2 [K06528]
- TSG101 (131262993): ESCRT-I complex subunit TSG101 [K12183]
- Chmp1 (131262995): charged multivesicular body protein 1 [K12197]
- ALiX (131261854): programmed cell death 6-interacting protein [K12200]
- dsb (131262485): scavenger receptor class B member 1 [K13885]
- 131263182: charged multivesicular body protein 7 [K15053]
- Ist1 (131262784): vacuolar protein sorting-associated protein IST1 [K19476]
